Organism: Ciconia maguari. Proteins placed by automatic annotation (unreviewed entries).

Sub-pathway: phosphatidylglycerol from CDP-diacylglycerol
Step 1 of 2: CDP-diacylglycerol--glycerol-3-phosphate 1-phosphatidyltransferase (EC 2.7.8.5). Genes: Pgs1 (CICMAG_R14221, A0A7L0B4Y4)
  a CDP-1,2-diacyl-sn-glycerol + sn-glycerol 3-phosphate = a 1,2-diacyl-sn-glycero-3-phospho-(1'-sn-glycero-3'-phosphate) + CMP + H(+) [RHEA:12593]

Pathway: phosphatidylglycerol biosynthesis (phospholipid metabolism) in Ciconia maguari.
